Organism: Blautia faecicola. Proteins placed by automatic annotation (unreviewed entries).

Member: acyl phosphate:glycerol-3-phosphate acyltransferase (EC 2.3.1.275). Genes: plsY (ETP43_06995, A0A4Q1RHA2)
  an acyl phosphate + sn-glycerol 3-phosphate = a 1-acyl-sn-glycero-3-phosphate + phosphate [RHEA:34075]
Member: phosphate acyltransferase (EC 2.3.1.274). Genes: plsX (ETP43_08800, A0A4Q1RHY5)
  a fatty acyl-[ACP] + phosphate = an acyl phosphate + holo-[ACP] [RHEA:42292]

Pathway: phospholipid metabolism (lipid metabolism) in Blautia faecicola.
